Organism: Rattus norvegicus (translated from human by orthology)

Regulation collected from pathway and interaction resources:
1. Map2k1 acts on [this gene product] [HPRD, PhosphoPoint; PMID 12522145]
2. E2f4 regulates transcription of [this gene product] [HTRIdb; PMID 17531812]
3. Binding partners, no direction known: Actb [HPRD, SPIKE; PMID 12522145, 16189514]; Cpne1 [HPRD, SPIKE; PMID 12522145, 16189514]; D4A2J9 [HPRD, SPIKE; PMID 12522145, 16713569]; Mycbp [HPRD, SPIKE; PMID 12522145, 16189514]; Pdcd6 [HPRD, SPIKE; PMID 12522145, 16189514]

Target: Cpne4
Identifier: A0A8I6GKR1